Glyoxylate and dicarboxylate metabolism in Eremothecium sinecaudum
Subsystem of ecModel (Yeast-Species-GEMs, ec_Eremothecium_sinecaudum_GEM), a genome-scale metabolic model of Eremothecium sinecaudum. It holds 31 reactions and 19 genes.

reaction | equation | compartment | EC | gene rule | PMID
citrate synthase, peroxisomal | acetyl-CoA + H2O + oxaloacetate -> citrate + CoA + H+ | peroxisome | 2.3.3.16 | CIT2 [YCR005C] | -
catalase (No1) | 2 hydrogen peroxide [peroxisome] + 3.268e-10 prot_A0A0X8HW29 [cytoplasm] -> 2 H2O [peroxisome] + oxygen [peroxisome] | several | - | CTA1 [A0A0X8HW29_9SACH] | -
glutamine synthetase (No1) | ammonium + ATP + L-glutamate + 5.2709e-06 prot_A0A0X8HWV9 -> ADP + H+ + L-glutamine + phosphate | cytoplasm | - | GLN1 [A0A0X8HWV9_9SACH] | -
malate synthase (No1) | acetyl-CoA [peroxisome] + glyoxylate [peroxisome] + H2O [peroxisome] + 1.7253e-06 prot_A0A120K1T5 [cytoplasm] -> (S)-malate [peroxisome] + CoA [peroxisome] + H+ [peroxisome] | several | - | MLS1 [A0A120K1T5_9SACH] | -
pyruvate dehydrogenase (No1) | CoA [mitochondrion] + NAD [mitochondrion] + pyruvate [mitochondrion] + 3.9739e-06 prot_A0A0X8HRS7 [cytoplasm] + 3.9739e-06 prot_A0A0X8HVB7 [cytoplasm] + 3.9739e-06 prot_A0A109UY64 [cytoplasm] + 3.9739e-06 prot_A0A120K1D0 [cytoplasm] + 3.9739e-06 prot_A0A120K1W3 [cytoplasm] -> acetyl-CoA [mitochondrion] + CO2 [mitochondrion] + NADH [mitochondrion] | several | - | PDB1 [A0A120K1W3_9SACH] and PDA1 [A0A0X8HVB7_9SACH] and LPD1 [A0A0X8HRS7_9SACH] and PDX1 [A0A120K1D0_9SACH] and LAT1 [A0A109UY64_9SACH] | -
acetyl-CoA C-acetyltransferase | 2 acetyl-CoA -> acetoacetyl-CoA + CoA | mitochondrion | 2.3.1.9 | ERG10 [A0A0X8HRE7_9SACH] | -
acetyl-CoA C-acetyltransferase (reversible) | acetoacetyl-CoA + CoA -> 2 acetyl-CoA | mitochondrion | 2.3.1.9 | ERG10 [A0A0X8HRE7_9SACH] | -
citrate synthase | acetyl-CoA + H2O + oxaloacetate -> citrate + CoA + H+ | mitochondrion | 2.3.3.1 | CIT1 [A0A120K2L6_9SACH] | -
citrate to cis-aconitate(3-) | citrate -> cis-aconitate + H2O | mitochondrion | 4.2.1.3 | ACO1 [YLR304C] | -
cis-aconitate(3-) to isocitrate | cis-aconitate + H2O -> isocitrate | mitochondrion | 4.2.1.3 | ACO1 [YLR304C] | -
cis-aconitate(3-) to isocitrate (reversible) | isocitrate -> cis-aconitate + H2O | mitochondrion | 4.2.1.3 | ACO1 [YLR304C] | -
citrate to cis-aconitate(3-) (reversible) | cis-aconitate + H2O -> citrate | mitochondrion | 4.2.1.3 | ACO1 [YLR304C] | -
acetyl-CoA C-acetyltransferase | 2 acetyl-CoA -> acetoacetyl-CoA + CoA | cytoplasm | 2.3.1.9 | ERG10 [A0A0X8HRE7_9SACH] | -
acetyl-CoA C-acetyltransferase (reversible) | acetoacetyl-CoA + CoA -> 2 acetyl-CoA | cytoplasm | 2.3.1.9 | ERG10 [A0A0X8HRE7_9SACH] | -
malate synthase (No1) | acetyl-CoA + glyoxylate + H2O + 1.7253e-06 prot_A0A120K1T5 -> (S)-malate + CoA + H+ | cytoplasm | - | MLS1 [A0A120K1T5_9SACH] | -
malate dehydrogenase, cytoplasmic | (S)-malate + NAD -> H+ + NADH + oxaloacetate | cytoplasm | 1.1.1.37 | MDH2 [A0A120K0R4_9SACH] | -
malate dehydrogenase, cytoplasmic (reversible) | H+ + NADH + oxaloacetate -> (S)-malate + NAD | cytoplasm | 1.1.1.37 | MDH2 [A0A120K0R4_9SACH] | -
citrate to cis-aconitate(3-), cytoplasmic | citrate -> cis-aconitate + H2O | cytoplasm | 4.2.1.3 | ACO1 [YLR304C] | -
cis-aconitate(3-) to isocitrate | cis-aconitate + H2O -> isocitrate | cytoplasm | 4.2.1.3 | ACO1 [YLR304C] | -
isocitrate lyase | isocitrate -> glyoxylate + succinate | cytoplasm | 4.1.3.1, 4.1.3.30 | ICL1 [A0A0X8HRB2_9SACH] | -
cis-aconitate(3-) to isocitrate (reversible) | isocitrate -> cis-aconitate + H2O | cytoplasm | 4.2.1.3 | ACO1 [YLR304C] | -
citrate to cis-aconitate(3-), cytoplasmic (reversible) | cis-aconitate + H2O -> citrate | cytoplasm | 4.2.1.3 | ACO1 [YLR304C] | -
glycine hydroxymethyltransferase | L-serine + THF -> 5,10-methylenetetrahydrofolate + H2O + L-glycine | cytoplasm | 2.1.2.1 | SHM2 [YLR058C] | -
glycine hydroxymethyltransferase (reversible) | 5,10-methylenetetrahydrofolate + H2O + L-glycine -> L-serine + THF | cytoplasm | 2.1.2.1 | SHM2 [YLR058C] | -
glycine hydroxymethyltransferase (No1) | L-serine [mitochondrion] + THF [mitochondrion] + 1.8519e-05 prot_A0A109UVA6 [cytoplasm] -> 5,10-methylenetetrahydrofolate [mitochondrion] + H2O [mitochondrion] + L-glycine [mitochondrion] | several | - | SHM1 [A0A109UVA6_9SACH] | -
glycine hydroxymethyltransferase (reversible) (No1) | 5,10-methylenetetrahydrofolate [mitochondrion] + H2O [mitochondrion] + L-glycine [mitochondrion] + 1.7581e-05 prot_A0A109UVA6 [cytoplasm] -> L-serine [mitochondrion] + THF [mitochondrion] | several | - | SHM1 [A0A109UVA6_9SACH] | -
glycine-cleavage complex (lipoamide) (No1) | dihydrolipoamide [mitochondrion] + NAD [mitochondrion] + 3.0899e-07 prot_A0A0X8HRS7 [cytoplasm] + 3.0899e-07 prot_A0A109UWQ3 [cytoplasm] + 3.0899e-07 prot_A0A120K1S2 [cytoplasm] -> H+ [mitochondrion] + lipoamide [mitochondrion] + NADH [mitochondrion] | several | - | KGD2 [A0A109UWQ3_9SACH] and LPD1 [A0A0X8HRS7_9SACH] and KGD1 [A0A120K1S2_9SACH] | -
oxoglutarate dehydrogenase (lipoamide) (No1) | 2-oxoglutarate [mitochondrion] + H+ [mitochondrion] + lipoamide [mitochondrion] + 4.2801e-07 prot_A0A0X8HRS7 [cytoplasm] + 4.2801e-07 prot_A0A109UWQ3 [cytoplasm] + 4.2801e-07 prot_A0A120K1S2 [cytoplasm] -> CO2 [mitochondrion] + S(8)-succinyldihydrolipoamide [mitochondrion] | several | - | KGD2 [A0A109UWQ3_9SACH] and LPD1 [A0A0X8HRS7_9SACH] and KGD1 [A0A120K1S2_9SACH] | -
oxoglutarate dehydrogenase (dihydrolipoamide S-succinyltransferase) (No1) | CoA [mitochondrion] + S(8)-succinyldihydrolipoamide [mitochondrion] + 3.0899e-07 prot_A0A0X8HRS7 [cytoplasm] + 3.0899e-07 prot_A0A109UWQ3 [cytoplasm] + 3.0899e-07 prot_A0A120K1S2 [cytoplasm] -> dihydrolipoamide [mitochondrion] + succinyl-CoA [mitochondrion] | several | - | KGD2 [A0A109UWQ3_9SACH] and LPD1 [A0A0X8HRS7_9SACH] and KGD1 [A0A120K1S2_9SACH] | -
malate dehydrogenase (No1) | (S)-malate [mitochondrion] + NAD [mitochondrion] + 1.5432e-05 prot_A0A0X8HS93 [cytoplasm] -> H+ [mitochondrion] + NADH [mitochondrion] + oxaloacetate [mitochondrion] | several | - | MDH1 [A0A0X8HS93_9SACH] | -
malate dehydrogenase (reversible) (No1) | H+ [mitochondrion] + NADH [mitochondrion] + oxaloacetate [mitochondrion] + 3.2413e-08 prot_A0A0X8HS93 [cytoplasm] -> (S)-malate [mitochondrion] + NAD [mitochondrion] | several | - | MDH1 [A0A0X8HS93_9SACH] | -